A KEGG organism pathway
Organism: Acinetobacter indicus (Prokaryotes > Bacteria > other Gammaproteobacteria > Acinetobacter)
Genes are placed on KEGG's reference pathway by orthology. The organism may not use every step.

Reaction sequence 1:
1. Phosphatidate => CDP-diacylglycerol. CTP + Phosphatidate <=> Diphosphate + CDP-diacylglycerol (R01799, EC 2.7.7.41). Catalysed by phosphatidate cytidylyltransferase: CTZ23_07855.
2. CDP-diacylglycerol => Phosphatidylserine. CDP-diacylglycerol + L-Serine <=> CMP + Phosphatidylserine (R01800, EC 2.7.8.8). Catalysed by CDP-diacylglycerol---serine O-phosphatidyltransferase: pssA (CTZ23_12890).
3. Phosphatidylserine => Phosphatidylethanolamine. Phosphatidylserine <=> Phosphatidylethanolamine + CO2 (R02055, EC 4.1.1.65). Catalysed by phosphatidylserine decarboxylase: psd (CTZ23_00385).

Further reactions:
* Phosphatidylcholine => 1-Acyl-sn-glycero-3-phosphocholine. Phosphatidylcholine + H2O <=> 1-Acyl-sn-glycero-3-phosphocholine + Fatty acid (R01315, EC 3.1.1.4). Catalysed by phospholipase A1/A2: CTZ23_07665.
* Phosphatidylcholine => 2-Acyl-sn-glycero-3-phosphocholine. Phosphatidylcholine + H2O <=> 2-Acyl-sn-glycero-3-phosphocholine + Fatty acid (R01316, EC 3.1.1.32). Catalysed by phospholipase A1/A2: CTZ23_07665.
* sn-Glycero-3-phosphocholine => sn-Glycerol 3-phosphate + Choline. sn-Glycero-3-phosphocholine + H2O <=> Choline + sn-Glycerol 3-phosphate (R01030, EC 3.1.4.46). Catalysed by glycerophosphoryl diester phosphodiesterase: CTZ23_03150, CTZ23_10625.
* sn-Glycerol 3-phosphate <=> Glycerone phosphate. sn-Glycerol 3-phosphate + NAD+ <=> Glycerone phosphate + NADH + H+ (R00842, EC 1.1.1.94). Catalysed by glycerol-3-phosphate dehydrogenase (NAD(P)+): CTZ23_09190.
* sn-Glycerol 3-phosphate <=> Glycerone phosphate. sn-Glycerol 3-phosphate + NADP+ <=> Glycerone phosphate + NADPH + H+ (R00844, EC 1.1.1.94). Catalysed by glycerol-3-phosphate dehydrogenase (NAD(P)+): CTZ23_09190.
* sn-Glycerol 3-phosphate => 1-Acyl-sn-glycerol 3-phosphate. sn-Glycerol 3-phosphate + Acyl-CoA <=> 1-Acyl-sn-glycerol 3-phosphate + CoA (R00851, EC 2.3.1.15). Catalysed by glycerol-3-phosphate O-acyltransferase: plsB (CTZ23_01880), plsB (CTZ23_06970).
* Phosphatidylserine => 2-Acyl-sn-glycero-3-phosphoserine. Phosphatidylserine + H2O <=> 2-Acyl-sn-glycero-3-phosphoserine + Fatty acid (R04034, EC 3.1.1.32). Catalysed by phospholipase A1/A2: CTZ23_07665.
* Phosphatidylethanolamine => 1-Acyl-sn-glycero-3-phosphoethanolamine. Phosphatidylethanolamine + H2O <=> 1-Acyl-sn-glycero-3-phosphoethanolamine + Fatty acid (R02053, EC 3.1.1.4). Catalysed by phospholipase A1/A2: CTZ23_07665.
* sn-Glycero-3-phosphoethanolamine => Ethanolamine + sn-Glycerol 3-phosphate. sn-Glycero-3-phosphoethanolamine + H2O <=> Ethanolamine + sn-Glycerol 3-phosphate (R01470, EC 3.1.4.46). Catalysed by glycerophosphoryl diester phosphodiesterase: CTZ23_03150, CTZ23_10625.
* Phosphatidylethanolamine => 2-Acyl-sn-glycero-3-phosphoethanolamine. Phosphatidylethanolamine + H2O <=> 2-Acyl-sn-glycero-3-phosphoethanolamine + Fatty acid (R02054, EC 3.1.1.32). Catalysed by phospholipase A1/A2: CTZ23_07665.
* CDP-diacylglycerol => Phosphatidylglycerophosphate. CDP-diacylglycerol + sn-Glycerol 3-phosphate <=> CMP + Phosphatidylglycerophosphate (R01801, EC 2.7.8.5). Catalysed by CDP-diacylglycerol---glycerol-3-phosphate 3-phosphatidyltransferase: pgsA (CTZ23_13755).
* Phosphatidylglycerophosphate => Phosphatidylglycerol. Phosphatidylglycerophosphate + H2O <=> Phosphatidylglycerol + Orthophosphate (R02029, EC 3.1.3.27). Catalysed by phosphatidylglycerophosphatase A: CTZ23_14830.
* Phosphatidylglycerol => Cardiolipin. Phosphatidylglycerol + Phosphatidylethanolamine <=> Cardiolipin + Ethanolamine (R11062, EC 2.7.8.-). Catalysed by cardiolipin synthase C: CTZ23_03400, CTZ23_06880.

Compounds on the reference map, across all species:
Acyl-CoA; L-Serine; Acetaldehyde; sn-Glycerol 3-phosphate; Glycerone phosphate; Choline; Phosphatidylcholine; Ethanolamine; CDP-diacylglycerol; CDP-choline; Phosphatidylglycerol; Ethanolamine phosphate; Phosphatidylethanolamine; Phosphatidate; CDP-glycerol; CDP-ethanolamine; Choline phosphate; sn-Glycerol 1-phosphate; 1,2-Diacyl-sn-glycerol; sn-Glycero-3-phosphocholine; 1-Acyl-sn-glycerol 3-phosphate; 1-Phosphatidyl-D-myo-inositol; N-Methylethanolamine phosphate; sn-Glycero-3-phosphoethanolamine; Phosphatidyl-N-methylethanolamine; Acetylcholine; Phosphatidylserine; Acylglycerone phosphate; 1-Acylglycerophosphoinositol; L-Serine-phosphoethanolamine; Phosphatidylglycerophosphate; 2-Acyl-sn-glycerol 3-phosphate; 1-Acyl-sn-glycero-3-phosphocholine; 2-Acyl-sn-glycero-3-phosphocholine; Phosphatidyl-N-dimethylethanolamine; 1-Acyl-sn-glycero-3-phosphoethanolamine; 3-(O-Geranylgeranyl)-sn-glycerol 1-phosphate; 2,3-Bis-(O-geranylgeranyl)-sn-glycerol 1-phosphate; 2-Acyl-sn-glycero-3-phosphoethanolamine; 2-Acyl-sn-glycero-3-phosphoserine; Aminoacyl-phosphatidylglycerol; Cardiolipin; Triethanolamine; Diethanolamine; Phosphodimethylethanolamine; CDP-2,3-bis-(O-geranylgeranyl)-sn-glycerol; 1-Acyl-sn-glycero-3-phosphoserine; 1-Acyl-sn-glycero-3-phosphoglycerol; Monolysocardiolipin; Diacylglycerylhomoserine; Diacylglyceryl-N,N,N-trimethylhomoserine; 2,3-Bis-(O-geranylgeranyl)-sn-glycero-1-phospho-L-serine; 2,3-Bis-(O-phytanyl)-sn-glycerol 1-phosphate; Heptaprenylglyceryl phosphate; Heptaprenylglycerol; Diacetylheptaprenylglycerol

Name of this pathway: Glycerophospholipid metabolism - Acinetobacter indicus
KEGG pathway aid00564
Class: Metabolism > Lipid metabolism

Modules complete in this genome:
* Phosphatidylethanolamine (PE) biosynthesis, PA => PS => PE (M00093)

Related pathways:
* Glycolysis / Gluconeogenesis; Glycine, serine and threonine metabolism; Glycerolipid metabolism; Inositol phosphate metabolism; Ether lipid metabolism; Pyruvate metabolism
